A KEGG organism pathway
Organism: Woeseia oceani (Prokaryotes > Bacteria > other Gammaproteobacteria > Woeseia)
Derived from the reference map by orthology, which does not show that the pathway is active here.

Genes
* BA177_14450: hypothetical protein [K12340]
* BA177_04280: hypothetical protein [K12340]
* BA177_08185: type II secretion system protein GspD [K02453]
* BA177_08190: type II secretion system protein GspC [K02452]
* BA177_08175: type II secretion system protein GspF [K02455]
* BA177_09505: type II secretion system protein GspG [K02456]
* BA177_09510: type II secretion system protein GspH [K02457]
* BA177_09515: type II secretion system protein GspI [K02458]
* BA177_09520: type II secretion system protein GspJ [K02459]
* BA177_09525: hypothetical protein [K02460]
* BA177_09530: hypothetical protein [K02461]
* BA177_09535: hypothetical protein [K02462]
* BA177_08180: type II secretion system protein GspE [K02454; EC 7.4.2.8]
* BA177_05925: protein-export membrane protein SecD [K03072]
* BA177_05930: protein-export membrane protein SecF [K03074]
* BA177_04830: preprotein translocase subunit SecE [K03073]
* BA177_10135: preprotein translocase subunit SecG [K03075]
* BA177_05000: preprotein translocase subunit SecY [K03076]
* BA177_05920: preprotein translocase subunit YajC [K03210]
* BA177_00015: membrane protein insertase YidC [K03217]
* BA177_14110: preprotein translocase subunit SecA [K03070; EC 7.4.2.8]
* BA177_00720: signal recognition particle-docking protein FtsY [K03110]
* BA177_18160: protein-export chaperone SecB [K03071]
* BA177_10685: signal recognition particle protein [K03106; EC 3.6.5.4]
* BA177_18105: hypothetical protein [K03116]
* BA177_18110: twin arginine-targeting protein translocase TatB [K03117]
* BA177_18115: twin arginine-targeting protein translocase TatC [K03118]

This pathway is Bacterial secretion system - Woeseia oceani.
KEGG pathway woc03070
Class: Environmental Information Processing > Membrane transport

Gram-negative bacteria secrete a wide range of proteins whose functions include biogenesis of organelles, such as pilli and flagella, nutrient acquisition, virulence, and efflux of drugs and other toxins. Six distinct secretion systems have been shown to mediate protein export through the inner and outer membranes of Gram-negative bacteria. These pathways are highly conserved throughout the Gram-negative bacterial species. In Gram-positive bacteria, secreted proteins are commonly translocated across the single membrane by the Sec pathway or the two-arginine (Tat) pathway.
